Gut microbiome atlas model msp_0510: Primary bile acid biosynthesis
Organism: [Clostridium] glycyrrhizinilyticum (metagenomic species pangenome msp_0510)
8 reactions.
The model file names no subsystems; reactions are grouped by the subsystem or pathway that their identifiers have in BiGG, VMH, KEGG or MetaCyc, so a group may be only a fragment of its pathway.

- H2O + Taurocholate <=> Taurine + Cholate in the cytosol. Taurocholate amidohydrolase (EC 3.5.1.24), no gene assigned.
- H2O + Taurochenodeoxycholate <=> Taurine + Chenodiol in the cytosol. chenodeoxycholoyltaurine amidohydrolase (EC 3.5.1.24, 3.5.1.74), no gene assigned.
- H2O + Glycochenodeoxycholate <=> Glycine + Chenodiol in the cytosol. Glycochenodeoxycholate amidohydrolase (EC 3.5.1.24), no gene assigned.
- H2O + Glycocholate <=> Glycine + Cholate in the cytosol. Glycocholate amidohydrolase (EC 3.5.1.24), no gene assigned.
- NADH + H+ + 7alpha-Hydroxy-5beta-cholestan-3-one => NAD + 5beta-Cholestane-3alpha,7alpha-diol in the cytosol. 3alpha,7alpha-Dihydroxy-5beta-cholestane:NAD+ oxidoreductase (EC 1.1.1.50, 1.1.1.53), no gene assigned.
- NADPH + H+ + 7alpha-Hydroxy-5beta-cholestan-3-one => NADP + 5beta-Cholestane-3alpha,7alpha-diol in the cytosol. 3alpha,7alpha-Dihydroxy-5beta-cholestane:NADP+ oxidoreductase (EC 1.1.1.50, 1.1.1.53), no gene assigned.
- NADH + H+ + 7alpha,12alpha-Dihydroxy-5beta-cholestan-3-one => NAD + 3alpha,7alpha,12alpha-Trihydroxycoprostane in the cytosol. 3alpha,7alpha,12alpha-Trihydroxy-5beta-cholestane:NAD+ (EC 1.1.1.50, 1.1.1.53), no gene assigned.
- NADPH + H+ + 7alpha,12alpha-Dihydroxy-5beta-cholestan-3-one => NADP + 3alpha,7alpha,12alpha-Trihydroxycoprostane in the cytosol. 3alpha,7alpha,12alpha-Trihydroxy-5beta-cholestane:NADP+ (EC 1.1.1.50, 1.1.1.53), no gene assigned.